Pathway: Spliceosome - Zygotorulaspora mrakii
KEGG pathway zmk03040
Organism: Zygotorulaspora mrakii (Eukaryotes > Fungi > Ascomycetes > Saccharomycetes)
Projected from a reference pathway through KEGG orthologs, so not all of it need apply to this organism.
Only part of this genome's gene assignments is listed here.
Class: Genetic Information Processing > Transcription

[Genes]
* HG535_0E05610: uncharacterized protein [K03283]
* HG535_0G01130: uncharacterized protein [K03283]
* HG535_0H01560: uncharacterized protein [K03283]
* HG535_0E02650: uncharacterized protein [K06063]
* HG535_0H03850: uncharacterized protein [K10599; EC 2.3.2.27]
* HG535_0B02490: uncharacterized protein [K11086]
* HG535_0C03000: uncharacterized protein [K11087]
* HG535_0D04710: uncharacterized protein [K11097]
* HG535_0C06180: uncharacterized protein [K11098]
* HG535_0B01430: uncharacterized protein [K12624]
* HG535_0G00670: uncharacterized protein [K12626]
* HG535_0B01540: uncharacterized protein [K12811; EC 5.6.2.7]
* HG535_0D01050: uncharacterized protein [K12812; EC 5.6.2.7]
* HG535_0A07050: uncharacterized protein [K12814; EC 5.6.2.6]
* HG535_0F05820: uncharacterized protein [K12815; EC 5.6.2.6]
* HG535_0F02950: uncharacterized protein [K12818; EC 5.6.2.6]
* HG535_0B03150: uncharacterized protein [K12820; EC 5.6.2.6]
* HG535_0H00370: uncharacterized protein [K12821]
* HG535_0A02800: uncharacterized protein [K12823; EC 5.6.2.7]
* HG535_0G00250: uncharacterized protein [K12830]
* HG535_0B05960: uncharacterized protein [K12844]
* HG535_0G04660: uncharacterized protein [K12854; EC 5.6.2.6]
* HG535_0C01670: uncharacterized protein [K12858; EC 5.6.2.7]
* HG535_0E04610: uncharacterized protein [K12870]
* HG535_0G00730: uncharacterized protein [K12879]
* HG535_0A01250: uncharacterized protein [K12880]
* HG535_0D00690: uncharacterized protein [K12882]
* HG535_0C01890: uncharacterized protein [K13025; EC 5.6.2.7]
